# Other glycan degradation - Burkholderia lata
KEGG pathway bur00511
Organism: Burkholderia lata (Prokaryotes > Bacteria > Betaproteobacteria > Burkholderia)
Derived from the reference map by orthology, which does not show that the pathway is active here.
Class: Metabolism > Glycan biosynthesis and metabolism

Genes:
Bcep18194_A6150: beta-N-acetylhexosaminidase [K12373; EC 3.2.1.52]
Bcep18194_B1808: Beta-mannosidase [K01192; EC 3.2.1.25]
